Protein homeostasis > protein quality control > plastidial Hsp70 chaperone system > co-chaperone (Hsp40)
Coffea canephora, MapMan bin assignment (PLAZA 5.0)

Identifier: 19.1.4.2
Parent bin: Protein homeostasis > protein quality control > plastidial Hsp70 chaperone system

Genes assigned to this bin (3):
- Cc02_g21370
- Cc04_g04480
- Cc04_g06000
